# Pantothenate and CoA biosynthesis - Staphylococcus felis
KEGG pathway sfq00770
Organism: Staphylococcus felis (Prokaryotes > Bacteria > Bacilli > Staphylococcus)
Projected from a reference pathway through KEGG orthologs, so not all of it need apply to this organism.
Only part of this genome's gene assignments is listed here.
Class: Metabolism > Metabolism of cofactors and vitamins

Pantothenate biosynthesis, valine/L-aspartate => pantothenate (module M00119, complete in this genome):
(1) L-Valine <=> 3-Methyl-2-oxobutanoic acid. L-Valine + 2-Oxoglutarate <=> 3-Methyl-2-oxobutanoic acid + L-Glutamate (R01214, EC 2.6.1.42). Catalysed by branched-chain amino acid aminotransferase: C7J90_01875.
(2) 3-Methyl-2-oxobutanoic acid => 2-Dehydropantoate. 5,10-Methylenetetrahydrofolate + 3-Methyl-2-oxobutanoic acid + H2O <=> Tetrahydrofolate + 2-Dehydropantoate (R01226, EC 2.1.2.11). Catalysed by 3-methyl-2-oxobutanoate hydroxymethyltransferase: panB (C7J90_02515).
(3) 2-Dehydropantoate <=> (R)-Pantoate. (R)-Pantoate + NADP+ <=> 2-Dehydropantoate + NADPH + H+ (R02472, EC 1.1.1.169). Catalysed by 2-dehydropantoate 2-reductase: C7J90_02520, C7J90_04130.
(4) New starting compound: L-Aspartate => beta-Alanine. L-Aspartate <=> beta-Alanine + CO2 (R00489, EC 4.1.1.11). Catalysed by aspartate 1-decarboxylase: C7J90_02505.
(5) (R)-Pantoate + beta-Alanine => Pantothenate. ATP + (R)-Pantoate + beta-Alanine <=> AMP + Diphosphate + Pantothenate (R02473, EC 6.3.2.1). Catalysed by pantoate--beta-alanine ligase: C7J90_02510.

Coenzyme A biosynthesis, pantothenate => CoA (module M00120, complete in this genome):
(1) Pantothenate => D-4'-Phosphopantothenate. ATP + Pantothenate <=> ADP + D-4'-Phosphopantothenate (R03018, EC 2.7.1.33). Catalysed by type II pantothenate kinase: C7J90_00330.
(2) D-4'-Phosphopantothenate => (R)-4'-Phosphopantothenoyl-L-cysteine. CTP + D-4'-Phosphopantothenate + L-Cysteine <=> CMP + Diphosphate + (R)-4'-Phosphopantothenoyl-L-cysteine (R04231, EC 6.3.2.5). Catalysed by phosphopantothenoylcysteine decarboxylase / phosphopantothenate---cysteine ligase: coaBC (C7J90_07825).
(3) (R)-4'-Phosphopantothenoyl-L-cysteine => Pantetheine 4'-phosphate. (R)-4'-Phosphopantothenoyl-L-cysteine <=> Pantetheine 4'-phosphate + CO2 (R03269, EC 4.1.1.36). Catalysed by phosphopantothenoylcysteine decarboxylase / phosphopantothenate---cysteine ligase: coaBC.
(4) Pantetheine 4'-phosphate <=> Dephospho-CoA. ATP + Pantetheine 4'-phosphate <=> Diphosphate + Dephospho-CoA (R03035, EC 2.7.7.3). Catalysed by pantetheine-phosphate adenylyltransferase: C7J90_07445.
(5) Dephospho-CoA => CoA. ATP + Dephospho-CoA <=> ADP + CoA (R00130, EC 2.7.1.24). Catalysed by dephospho-CoA kinase: C7J90_09990.

Further reactions:
  3-Aminopropanal => beta-Alanine. 3-Aminopropanal + NAD+ + H2O <=> beta-Alanine + NADH + H+ (R00904, EC 1.2.1.3). Catalysed by aldehyde dehydrogenase (NAD+): C7J90_00285, C7J90_04995.
  CoA + Apo-[acyl-carrier protein] => Acyl-carrier protein + Adenosine 3',5'-bisphosphate. CoA + Apo-[acyl-carrier protein] <=> Adenosine 3',5'-bisphosphate + Acyl-carrier protein (R01625, EC 2.7.8.7). Catalysed by holo-[acyl-carrier protein] synthase: C7J90_00060.
  Pyruvate => (S)-2-Acetolactate. (S)-2-Acetolactate + CO2 <=> 2 Pyruvate (R00226, EC 2.2.1.6). Catalysed by acetolactate synthase I/II/III large subunit: ilvB (C7J90_11785); acetolactate synthase I/III small subunit: ilvN (C7J90_11790).
  (S)-2-Acetolactate => (R)-2,3-Dihydroxy-3-methylbutanoate. (R)-2,3-Dihydroxy-3-methylbutanoate + NADP+ <=> (S)-2-Acetolactate + NADPH + H+ (R04439, EC 1.1.1.86). Catalysed by ketol-acid reductoisomerase: C7J90_11795.
  (R)-2,3-Dihydroxy-3-methylbutanoate => 3-Methyl-2-oxobutanoic acid. (R)-2,3-Dihydroxy-3-methylbutanoate <=> 3-Methyl-2-oxobutanoic acid + H2O (R04441, EC 4.2.1.9). Catalysed by dihydroxy-acid dehydratase: ilvD (C7J90_11780).
  Pantetheine => Pantetheine 4'-phosphate. ATP + Pantetheine <=> ADP + Pantetheine 4'-phosphate (R02971, EC 2.7.1.33). Catalysed by type II pantothenate kinase: C7J90_00330.
  N-((R)-Pantothenoyl)-L-cysteine => (R)-4'-Phosphopantothenoyl-L-cysteine. ATP + N-((R)-Pantothenoyl)-L-cysteine <=> ADP + (R)-4'-Phosphopantothenoyl-L-cysteine (R04391, EC 2.7.1.33). Catalysed by type II pantothenate kinase: C7J90_00330.

Modules complete in this genome:
  Valine/isoleucine biosynthesis, pyruvate => valine / 2-oxobutanoate => isoleucine (M00019)
  Pantothenate biosynthesis, valine/L-aspartate => pantothenate (M00119)
  Coenzyme A biosynthesis, pantothenate => CoA (M00120)
